Phytohormone action > abscisic acid > biosynthesis > xanthoxin oxidase (ABA2)
Medicago truncatula, MapMan bin assignment (PLAZA 5.0)

Identifier: 11.1.1.5
Parent bin: Phytohormone action > abscisic acid > biosynthesis

Genes assigned to this bin (1):
- Medtr3g020670
